# Cationic antimicrobial peptide (CAMP) resistance - Lacticaseibacillus huelsenbergensis
KEGG pathway lhn01503
Organism: Lacticaseibacillus huelsenbergensis (Prokaryotes > Bacteria > Bacilli > Lacticaseibacillus)
Derived from the reference map by orthology, which does not show that the pathway is active here.
Only part of this genome's gene assignments is listed here.
Class: Human Diseases > Drug resistance: antimicrobial

Cationic antimicrobial peptides (CAMPs) play an important role in host defense against microbial infection and are key components of the innate immune response. These are found among all classes of life ranging from prokaryotes to humans. In addition to the natural peptides, thousands of synthetic variants have been produced. CAMPs weaken the integrity of the bacterial inner and outer membranes and subsequently kill bacterial cells. On the other hand, bacteria have developed a number of mechanisms against CAMPs. These resistance mechanisms include decreased affinity to CAMPs by substitution of anionic cell surface constituents with cationic molecules; biosynthesis and crosslinking of cell envelope components; external trapping mechanisms that bind or neutralize the CAMPs by direct secretion of proteins, or the release of CAMPs binding molecules from the host cell surface; membrane efflux pumps; and production of peptidases.

Interactions and regulation (reference wiring, genes placed by orthology):
* dltC binds D-Alanine.

Genes:
* dltA (LHUE1_001853): D-alanine--poly(phosphoribitol) ligase subunit 1 [K03367; EC 6.1.1.13]
* dltD (LHUE1_001856): D-alanine transfer protein [K03740]
* dltC (LHUE1_001855): D-alanine--poly(phosphoribitol) ligase subunit 2 [K14188; EC 6.1.1.13]
* mprF (LHUE1_000371): phosphatidylglycerol lysyltransferase [K14205; EC 2.3.2.3]
